Target: Kirrel2
Organism: Rattus norvegicus (translated from human by orthology)
Evidence: text mining, prediction, high-throughput screens or automatic expansion of pathway diagrams; not curated as such by hand
Identifier: D4A934

Text-mined or predicted regulation:
1. Wt1 induces transcription of Kirrel2 [ExTRI; PMID 21980157]
2. Transcription factors without a cited paper, each regulates transcription of Kirrel2: Egr1, Fos, Prdm14 [PAZAR, DoRothEA confidence D]